Pathway: Glyoxylate and dicarboxylate metabolism - Corynebacterium silvaticum
KEGG pathway csil00630
Organism: Corynebacterium silvaticum (Prokaryotes > Bacteria > Actinomycetota > Corynebacterium)
Derived from the reference map by orthology, which does not show that the pathway is active here.
Class: Metabolism > Carbohydrate metabolism

Propanoyl-CoA metabolism, propanoyl-CoA => succinyl-CoA (module M00741, complete in this genome):
(1) Propanoyl-CoA => (S)-Methylmalonyl-CoA. ATP + Propanoyl-CoA + HCO3- <=> ADP + Orthophosphate + (S)-Methylmalonyl-CoA (R01859, EC 6.4.1.3). Catalysed by acetyl-CoA/propionyl-CoA/long-chain acyl-CoA carboxylase, biotin carboxylase, biotin carboxyl carrier protein: CBE74_02880; propionyl-CoA/long-chain acyl-CoA carboxylase carboxyl transferase subunit: CBE74_02925, CBE74_02930; acyl-CoA carboxylase epsilon subunit: CBE74_02920.
(2) (S)-Methylmalonyl-CoA => (R)-Methylmalonyl-CoA. (R)-Methylmalonyl-CoA <=> (S)-Methylmalonyl-CoA (R02765, EC 5.1.99.1). Catalysed by methylmalonyl-CoA/ethylmalonyl-CoA epimerase: CBE74_05170.
(3) (R)-Methylmalonyl-CoA <=> Succinyl-CoA (R00833, EC 5.4.99.2). Catalysed by methylmalonyl-CoA mutase: CBE74_06400, CBE74_06405.

Glyoxylate cycle (module M00012, partly present):
(1) Acetyl-CoA + Oxaloacetate <=> Citrate. Citrate + CoA <=> Acetyl-CoA + H2O + Oxaloacetate (R00351, EC 2.3.3.1). Catalysed by citrate synthase: CBE74_03825.
(2) Citrate <=> cis-Aconitate. Citrate <=> cis-Aconitate + H2O (R01325, EC 4.2.1.3). Catalysed by aconitate hydratase A / 2-methylisocitrate dehydratase: CBE74_06455.
(3) cis-Aconitate <=> Isocitrate. Isocitrate <=> cis-Aconitate + H2O (R01900, EC 4.2.1.3). Catalysed by aconitate hydratase A / 2-methylisocitrate dehydratase: CBE74_06455.
(4) Isocitrate => Glyoxylate. Reaction R00479. No gene is listed for this step.
(5) Acetyl-CoA + Glyoxylate => (S)-Malate. Reaction R00472 or R00473 then R10612. No gene is listed for this step.
(6) (S)-Malate <=> Oxaloacetate. (S)-Malate + NAD+ <=> Oxaloacetate + NADH + H+ (R00342, EC 1.1.1.37). Catalysed by malate dehydrogenase: CBE74_09105.

Further reactions:
- (2S)-Ethylmalonyl-CoA <=> (2R)-Ethylmalonyl-CoA (R09979, EC 5.1.99.1). Catalysed by methylmalonyl-CoA/ethylmalonyl-CoA epimerase: CBE74_05170.
- 2-Phosphoglycolate => Glycolate. 2-Phosphoglycolate + H2O <=> Glycolate + Orthophosphate (R01334, EC 3.1.3.18). Catalysed by phosphoglycolate phosphatase: CBE74_08595.
- Hydrogen peroxide => Oxygen. 2 Hydrogen peroxide <=> Oxygen + 2 H2O (R00009, EC 1.11.1.6). Catalysed by catalase: CBE74_01330.
- Glycine => L-Serine. 5,10-Methylenetetrahydrofolate + Glycine + H2O <=> Tetrahydrofolate + L-Serine (R00945, EC 2.1.2.1). Catalysed by glycine hydroxymethyltransferase: CBE74_04455.
- Glycine => Ammonia. Glycine + Tetrahydrofolate + NAD+ <=> 5,10-Methylenetetrahydrofolate + Ammonia + CO2 + NADH + H+ (R01221, EC 1.4.1.27). Catalysed by dihydrolipoyl dehydrogenase: CBE74_01655; glycine cleavage system T protein (aminomethyltransferase): CBE74_08420; glycine cleavage system H protein: CBE74_08425.
- 2-Oxoglutarate + Glyoxylate => 2-Hydroxy-3-oxoadipate. 2-Hydroxy-3-oxoadipate + CO2 <=> 2-Oxoglutarate + Glyoxylate (R00474, EC 2.2.1.5). Catalysed by multifunctional 2-oxoglutarate metabolism enzyme: CBE74_04885.
- L-Glutamate => L-Glutamine. ATP + L-Glutamate + Ammonia <=> ADP + Orthophosphate + L-Glutamine (R00253, EC 6.3.1.2). Catalysed by glutamine synthetase: CBE74_08480, CBE74_08540.
- D-Glycerate => 2-Phospho-D-glycerate. D-Glycerate + ATP <=> 2-Phospho-D-glycerate + ADP (R08572, EC 2.7.1.165). Catalysed by glycerate 2-kinase: CBE74_07945.

Modules complete in this genome:
- Propanoyl-CoA metabolism, propanoyl-CoA => succinyl-CoA (M00741)
